Multi-process regulation > PEB protein-dependent signalling
Zoysia japonica ssp. nagirizaki, MapMan bin assignment (PLAZA 5.0)

Identifier: 27.8
Parent bin: Multi-process regulation
Child terms with annotated genes: Multi-process regulation > PEB protein-dependent signalling > regulatory protein (PEBP) (25)

Multi-process regulation > PEB protein-dependent signalling > regulatory protein (PEBP) (25):
Zjn_sc00005.1.g07790.1.am.mk Zjn_sc00006.1.g00050.1.sm.mkhc Zjn_sc00006.1.g03990.1.am.mk Zjn_sc00008.1.g08150.1.sm.mk Zjn_sc00010.1.g03070.1.am.mk Zjn_sc00012.1.g03890.1.sm.mk Zjn_sc00017.1.g04090.1.am.mk Zjn_sc00018.1.g00030.1.sm.mk Zjn_sc00020.1.g01870.1.am.mk Zjn_sc00024.1.g00810.1.am.mk Zjn_sc00026.1.g01620.1.am.mk Zjn_sc00043.1.g03520.1.sm.mk Zjn_sc00043.1.g04080.1.am.mk Zjn_sc00045.1.g00130.1.am.mk Zjn_sc00049.1.g01020.1.am.mk Zjn_sc00056.1.g00950.1.am.mkhc Zjn_sc00058.1.g03380.1.sm.mkhc Zjn_sc00058.1.g03410.1.am.mk Zjn_sc00067.1.g00960.1.sm.mk Zjn_sc00067.1.g03480.1.am.mk Zjn_sc00082.1.g00630.1.am.mk Zjn_sc00097.1.g01560.1.sm.mk Zjn_sc00151.1.g00290.1.am.mk Zjn_sc00533.1.g00030.1.sm.mk Zjn_sc00741.1.g00020.1.am.mk
